A KEGG organism pathway
Organism: Corynebacterium hansenii (Prokaryotes > Bacteria > Actinomycetota > Corynebacterium)
Projected from a reference pathway through KEGG orthologs, so not all of it need apply to this organism.

## Reactions
UDP-N-acetyl-alpha-D-glucosamine => UDP-N-acetyl-3-(1-carboxyvinyl)-D-glucosamine. Phosphoenolpyruvate + UDP-N-acetyl-alpha-D-glucosamine <=> UDP-N-acetyl-3-(1-carboxyvinyl)-D-glucosamine + Orthophosphate (R00660, EC 2.5.1.7). Catalysed by UDP-N-acetylglucosamine 1-carboxyvinyltransferase: murA (CHAN_11520).
UDP-N-acetyl-3-(1-carboxyvinyl)-D-glucosamine => UDP-N-acetylmuramate. UDP-N-acetylmuramate + NAD+ <=> UDP-N-acetyl-3-(1-carboxyvinyl)-D-glucosamine + NADH + H+ (R03191, EC 1.3.1.98). Catalysed by UDP-N-acetylmuramate dehydrogenase: murB (CHAN_01405).
UDP-N-acetylmuramate => UDP-N-acetylmuramoyl-L-alanine. ATP + UDP-N-acetylmuramate + L-Alanine <=> ADP + Orthophosphate + UDP-N-acetylmuramoyl-L-alanine (R03193, EC 6.3.2.8). Catalysed by UDP-N-acetylmuramate--alanine ligase: murC (CHAN_08350).
UDP-N-acetylmuramoyl-L-alanine => UDP-N-acetylmuramoyl-L-alanyl-D-glutamate. ATP + UDP-N-acetylmuramoyl-L-alanine + D-Glutamate <=> ADP + Orthophosphate + UDP-N-acetylmuramoyl-L-alanyl-D-glutamate (R02783, EC 6.3.2.9). Catalysed by UDP-N-acetylmuramoylalanine--D-glutamate ligase: murD (CHAN_08365).
UDP-N-acetylmuramoyl-L-alanyl-gamma-D-glutamyl-L-lysine + D-Alanyl-D-alanine => UDPMurNAc(oyl-L-Ala-D-gamma-Glu-L-Lys-D-Ala-D-Ala). ATP + UDP-N-acetylmuramoyl-L-alanyl-gamma-D-glutamyl-L-lysine + D-Alanyl-D-alanine <=> ADP + Orthophosphate + UDPMurNAc(oyl-L-Ala-D-gamma-Glu-L-Lys-D-Ala-D-Ala) (R04573, EC 6.3.2.10). Catalysed by UDP-N-acetylmuramoyl-tripeptide--D-alanyl-D-alanine ligase: murF (CHAN_08375).
UDPMurNAc(oyl-L-Ala-D-gamma-Glu-L-Lys-D-Ala-D-Ala) + di-trans,poly-cis-Undecaprenyl phosphate => MurAc(oyl-L-Ala-D-gamma-Glu-L-Lys-D-Ala-D-Ala)-diphospho-undecaprenol. UDPMurNAc(oyl-L-Ala-D-gamma-Glu-L-Lys-D-Ala-D-Ala) + di-trans,poly-cis-Undecaprenyl phosphate <=> UMP + MurAc(oyl-L-Ala-D-gamma-Glu-L-Lys-D-Ala-D-Ala)-diphospho-undecaprenol (R05629, EC 2.7.8.13). Catalysed by phospho-N-acetylmuramoyl-pentapeptide-transferase: mraY (CHAN_08370).
MurAc(oyl-L-Ala-D-gamma-Glu-L-Lys-D-Ala-D-Ala)-diphospho-undecaprenol => Undecaprenyl-diphospho-N-acetylmuramoyl-(N-acetylglucosamine)-L-alanyl-gamma-D-glutamyl-L-lysyl-D-alanyl-D-alanine. MurAc(oyl-L-Ala-D-gamma-Glu-L-Lys-D-Ala-D-Ala)-diphospho-undecaprenol + UDP-N-acetyl-alpha-D-glucosamine <=> Undecaprenyl-diphospho-N-acetylmuramoyl-(N-acetylglucosamine)-L-alanyl-gamma-D-glutamyl-L-lysyl-D-alanyl-D-alanine + UDP (R05662, EC 2.4.1.227). Catalysed by UDP-N-acetylglucosamine--N-acetylmuramyl-(pentapeptide) pyrophosphoryl-undecaprenol N-acetylglucosamine transferase: murG (CHAN_08355).
Undecaprenyl-diphospho-N-acetylmuramoyl-(N-acetylglucosamine)-L-alanyl-gamma-D-glutamyl-L-lysyl-D-alanyl-D-alanine => Undecaprenyl-diphospho-N-acetylmuramoyl-(N-acetylglucosamine)-L-alanyl-D-isoglutaminyl-L-lysyl-D-alanyl-D-alanine. ATP + Undecaprenyl-diphospho-N-acetylmuramoyl-(N-acetylglucosamine)-L-alanyl-gamma-D-glutamyl-L-lysyl-D-alanyl-D-alanine + Ammonia <=> ADP + Orthophosphate + Undecaprenyl-diphospho-N-acetylmuramoyl-(N-acetylglucosamine)-L-alanyl-D-isoglutaminyl-L-lysyl-D-alanyl-D-alanine (R05030, EC 6.3.5.13). Catalysed by lipid II isoglutaminyl synthase (glutamine-hydrolysing): CHAN_00935; lipid II isoglutaminyl synthase (glutamine-hydrolysing): CHAN_00940.
UDP-N-acetylmuramoyl-L-alanyl-D-glutamate => UDP-N-acetylmuramoyl-L-alanyl-gamma-D-glutamyl-meso-2,6-diaminopimelate. ATP + UDP-N-acetylmuramoyl-L-alanyl-D-glutamate + meso-2,6-Diaminoheptanedioate <=> ADP + Orthophosphate + UDP-N-acetylmuramoyl-L-alanyl-gamma-D-glutamyl-meso-2,6-diaminopimelate (R02788, EC 6.3.2.13). Catalysed by UDP-N-acetylmuramoyl-L-alanyl-D-glutamate--2,6-diaminopimelate ligase: murE (CHAN_08380).
UDP-N-acetylmuramoyl-L-alanyl-gamma-D-glutamyl-meso-2,6-diaminopimelate + D-Alanyl-D-alanine => UDP-N-acetylmuramoyl-L-alanyl-D-glutamyl-6-carboxy-L-lysyl-D-alanyl-D-alanine. ATP + UDP-N-acetylmuramoyl-L-alanyl-gamma-D-glutamyl-meso-2,6-diaminopimelate + D-Alanyl-D-alanine <=> ADP + Orthophosphate + UDP-N-acetylmuramoyl-L-alanyl-D-glutamyl-6-carboxy-L-lysyl-D-alanyl-D-alanine (R04617, EC 6.3.2.10). Catalysed by UDP-N-acetylmuramoyl-tripeptide--D-alanyl-D-alanine ligase: murF.
UDP-N-acetylmuramoyl-L-alanyl-D-glutamyl-6-carboxy-L-lysyl-D-alanyl-D-alanine + di-trans,poly-cis-Undecaprenyl phosphate => Undecaprenyl-diphospho-N-acetylmuramoyl-L-alanyl-D-glutamyl-meso-2,6-diaminopimeloyl-D-alanyl-D-alanine. UDP-N-acetylmuramoyl-L-alanyl-D-glutamyl-6-carboxy-L-lysyl-D-alanyl-D-alanine + di-trans,poly-cis-Undecaprenyl phosphate <=> UMP + Undecaprenyl-diphospho-N-acetylmuramoyl-L-alanyl-D-glutamyl-meso-2,6-diaminopimeloyl-D-alanyl-D-alanine (R05630, EC 2.7.8.13). Catalysed by phospho-N-acetylmuramoyl-pentapeptide-transferase: mraY.
Undecaprenyl-diphospho-N-acetylmuramoyl-L-alanyl-D-glutamyl-meso-2,6-diaminopimeloyl-D-alanyl-D-alanine => Undecaprenyl-diphospho-N-acetylmuramoyl-(N-acetylglucosamine)-L-alanyl-D-glutamyl-meso-2,6-diaminopimeloyl-D-alanyl-D-alanine. Undecaprenyl-diphospho-N-acetylmuramoyl-L-alanyl-D-glutamyl-meso-2,6-diaminopimeloyl-D-alanyl-D-alanine + UDP-N-acetyl-alpha-D-glucosamine <=> Undecaprenyl-diphospho-N-acetylmuramoyl-(N-acetylglucosamine)-L-alanyl-D-glutamyl-meso-2,6-diaminopimeloyl-D-alanyl-D-alanine + UDP (R05032, EC 2.4.1.227). Catalysed by UDP-N-acetylglucosamine--N-acetylmuramyl-(pentapeptide) pyrophosphoryl-undecaprenol N-acetylglucosamine transferase: murG.
UDP-N-acetyl-3-(1-carboxyvinyl)-D-glucosamine => UDP-N-acetylmuramate. UDP-N-acetylmuramate + NADP+ <=> UDP-N-acetyl-3-(1-carboxyvinyl)-D-glucosamine + NADPH + H+ (R03192, EC 1.3.1.98). Catalysed by UDP-N-acetylmuramate dehydrogenase: murB.
D-Alanine <=> D-Alanyl-D-alanine. ATP + 2 D-Alanine <=> ADP + Orthophosphate + D-Alanyl-D-alanine (R01150, EC 6.3.2.4). Catalysed by D-alanine-D-alanine ligase: ddl (CHAN_05330).
trans,trans-Farnesyl diphosphate => di-trans,poly-cis-Undecaprenyl diphosphate. trans,trans-Farnesyl diphosphate + 8 Isopentenyl diphosphate <=> di-trans,poly-cis-Undecaprenyl diphosphate + 8 Diphosphate (R06447, EC 2.5.1.31). Catalysed by undecaprenyl diphosphate synthase: CHAN_09580.
di-trans,poly-cis-Undecaprenyl diphosphate => di-trans,poly-cis-Undecaprenyl phosphate. di-trans,poly-cis-Undecaprenyl diphosphate + H2O <=> di-trans,poly-cis-Undecaprenyl phosphate + Orthophosphate (R05627, EC 3.6.1.27). Catalysed by undecaprenyl-diphosphatase: uppP (CHAN_07035).

## Other genes on the map
pbpB (CHAN_08385): Penicillin-binding protein PbpB [K03587; EC 3.4.16.4]
ftsW1 (CHAN_00105): Lipid II flippase FtsW [K03588; EC 2.4.99.28]
ftsW2 (CHAN_08360): Lipid II flippase FtsW [K03588; EC 2.4.99.28]
pbpA (CHAN_00100): penicillin-binding protein A [K05364]
dacB1 (CHAN_02435): D-alanyl-D-alanine carboxypeptidase DacB precursor [K07258; EC 3.4.16.4]
dacB2 (CHAN_12425): D-alanyl-D-alanine carboxypeptidase DacB precursor [K07259; EC 3.4.16.4, 3.4.21.-]

The pathway described above: Peptidoglycan biosynthesis - Corynebacterium hansenii
KEGG pathway chan00550
Class: Metabolism > Glycan biosynthesis and metabolism
